IMP biosynthesis via salvage pathway in Candidatus Pantoea deserta

Class: Purine metabolism. Proteins placed by automatic annotation (unreviewed entries).

Sub-pathway: IMP from hypoxanthine
Step 1 of 1: hypoxanthine phosphoribosyltransferase (EC 2.4.2.8). Genes: BBB56_00305 (A0A3N4P6P7)
  GMP + diphosphate = guanine + 5-phospho-alpha-D-ribose 1-diphosphate [RHEA:25424]
  IMP + diphosphate = hypoxanthine + 5-phospho-alpha-D-ribose 1-diphosphate [RHEA:17973]

Sub-pathway: IMP from inosine
Step 1 of 1: inosine kinase (EC 2.7.1.73). Genes: gsk (BBB56_03785, A0A3N4PFN2)
  inosine + ATP = IMP + ADP + H(+) [RHEA:21140]
  guanosine + ATP = GMP + ADP + H(+) [RHEA:27710]
